Target: Col26a1
Organism: Mus musculus (translated from human by orthology)
Identifier: Q91VF6
Protein name: Collagen alpha-1(XXVI) chain

Regulation collected from pathway and interaction resources:
- Binding partners, no direction known: Col26a1 [HINT, HPRD; PMID 22847422, 23922814, 34487762, 12145293, 12221002]; Tbp [HPRD, SPIKE; PMID 16713569]